Mureine biosynthesis in Lactiplantibacillus plantarum ZJ316

Genome GCF_000338115.2 (Bacilli); 11 of 11 orthologous groups present.

- MurA, UDP-N-acetylglucosamine enolpyruvyl transferase (COG0766; EC 2.5.1.7): ZJ316_RS03115 (WP_003642050.1, 426 aa), ZJ316_RS11265 (WP_043992861.1, 438 aa)
  phosphoenolpyruvate + UDP-N-acetyl-alpha-D-glucosamine = UDP-N-acetyl-3-O-(1-carboxyvinyl)-alpha-D-glucosamine + phosphate
- MurB, UDP-N-acetylmuramate dehydrogenase (COG0812; 1.3.1.98): ZJ316_RS04190 (WP_003641067.1, 302 aa)
  UDP-N-acetyl-alpha-D-muramate + NADP(+) = UDP-N-acetyl-3-O-(1-carboxyvinyl)-alpha-D-glucosamine + NADPH + H(+)
- MurC, UDP-N-acetylmuramate-alanine ligase (COG0773; EC 6.3.2.8): ZJ316_RS07260 (WP_003640259.1, 436 aa)
  UDP-N-acetyl-alpha-D-muramate + L-alanine + ATP = UDP-N-acetyl-alpha-D-muramoyl-L-alanine + ADP + phosphate + H(+)
- MurD, UDP-N-acetylmuramoylalanine-D-glutamate ligase (COG0771; EC 6.3.2.9): ZJ316_RS10470 (WP_003644611.1, 459 aa)
  UDP-N-acetyl-alpha-D-muramoyl-L-alanine + D-glutamate + ATP = UDP-N-acetyl-alpha-D-muramoyl-L-alanyl-D-glutamate + ADP + phosphate + H(+)
- MurE, UDP-N-acetylmuramyl tripeptide synthase (COG0769; EC 6.3.2.13): ZJ316_RS04935 (WP_015379978.1, 493 aa), ZJ316_RS11345 (WP_015380592.1, 448 aa)
  UDP-N-acetyl-alpha-D-muramoyl-L-alanyl-D-glutamate + meso-2,6-diaminopimelate + ATP = UDP-N-acetyl-alpha-D-muramoyl-L-alanyl-gamma-D-glutamyl-meso-2,6-diaminopimelate + ADP + phosphate + H(+)
- MurF, UDP-N-acetylmuramyl pentapeptide synthase (COG0770; EC 6.3.2.10): ZJ316_RS03155 (WP_003643844.1, 462 aa)
  UDP-N-acetyl-alpha-D-muramoyl-L-alanyl-gamma-D-glutamyl-L-lysine + D-alanyl-D-alanine + ATP = UDP-N-acetyl-alpha-D-muramoyl-L-alanyl-gamma-D-glutamyl-L-lysyl-D-alanyl-D-alanine + ADP + phosphate + H(+)
- Rfe, UDP-N-acetylmuramyl pentapeptide phosphotransferase/UDP-N-acetylglucosamine-1-phosphate transferase (COG0472; EC 2.7.8.13): ZJ316_RS03835 (WP_003640988.1, 365 aa), ZJ316_RS10475 (WP_003640859.1, 321 aa)
  UDP-N-acetyl-alpha-D-muramoyl-L-alanyl-gamma-D-glutamyl-L-lysyl-D-alanyl-D-alanine + di-trans,octa-cis-undecaprenyl phosphate = Mur2Ac(oyl-L-Ala-gamma-D-Glu-L-Lys-D-Ala-D-Ala)-di-trans,octa-cis-undecaprenyl diphosphate + UMP
- MurG, UDP-N-acetylglucosamine:LPS N-acetylglucosamine transferase (COG0707; EC 2.4.1.227): ZJ316_RS10465 (WP_015380542.1, 363 aa)
  Mur2Ac(oyl-L-Ala-gamma-D-Glu-L-Lys-D-Ala-D-Ala)-di-trans,octa-cis-undecaprenyl diphosphate + UDP-N-acetyl-alpha-D-glucosamine = beta-D-GlcNAc-(1->4)-Mur2Ac(oyl-L-Ala-gamma-D-Glu-L-Lys-D-Ala-D-Ala)-di-trans,octa-cis-undecaprenyl diphosphate + UDP + H(+)
- MurI, Glutamate racemase (COG0796; EC 5.1.1.3): ZJ316_RS10885 (WP_003645446.1, 273 aa)
  L-glutamate = D-glutamate
- DdlA, D-alanine-D-alanine ligase (COG1181; EC 6.3.2.4): ZJ316_RS11165 (WP_003644649.1, 751 aa), ZJ316_RS11200 (WP_021357478.1, 370 aa)
  2 D-alanine + ATP = D-alanyl-D-alanine + ADP + phosphate + H(+)
- Alr, Alanine racemase (COG0787; EC 5.1.1.1): ZJ316_RS03170 (WP_003642062.1, 375 aa)
  L-alanine = D-alanine
